A KEGG organism pathway
Organism: Microbacterium proteolyticum (Prokaryotes > Bacteria > Actinomycetota > Microbacterium)
Derived from the reference map by orthology, which does not show that the pathway is active here.
Only part of this genome's gene assignments is listed here.

Genes:
* AB0870_10990: glycoside hydrolase family 3 N-terminal domain-containing protein [K01207; EC 3.2.1.52]

The pathway described above: beta-Lactam resistance - Microbacterium proteolyticum
KEGG pathway mprl01501
Class: Human Diseases > Drug resistance: antimicrobial
